One subsystem of EMBL GEMs Bacillus vireti DSM 15602, a genome-scale metabolic model of Bacillus vireti DSM 15602: 49 reactions and 26 genes.
The model file names no subsystems; reactions are grouped by the subsystem or pathway that their identifiers have in BiGG, VMH, KEGG or MetaCyc, so a group may be only a fragment of its pathway.

- Butanoyl-CoA + Flavin adenine dinucleotide oxidized <-> Crotonoyl-CoA + Flavin adenine dinucleotide reduced in the cytosol. Acyl-CoA dehydrogenase (butanoyl-CoA) (EC 1.3.99.3), encoded by WP_024026827.1 or WP_024027161.1.
- (S)-3-Hydroxybutanoyl-CoA <-> Crotonoyl-CoA + H2O in the cytosol. 3-hydroxyacyl-CoA dehydratase (3-hydroxybutanoyl-CoA) (EC 4.2.1.55), encoded by WP_024027513.1 or WP_024028127.1 or WP_024028311.1 or WP_024028317.1.
- Flavin adenine dinucleotide oxidized + Hexanoyl-CoA (n-C6:0CoA) <-> Flavin adenine dinucleotide reduced + Trans-Hex-2-enoyl-CoA in the cytosol. Acyl-CoA dehydrogenase (hexanoyl-CoA) (EC 1.3.99.3), encoded by WP_024026827.1 or WP_024027161.1.
- (S)-3-Hydroxyhexanoyl-CoA <-> H2O + Trans-Hex-2-enoyl-CoA in the cytosol. 3-hydroxyacyl-CoA dehydratase (3-hydroxyhexanoyl-CoA) (EC 4.2.1.74), encoded by WP_024027513.1 or WP_024028127.1 or WP_024028311.1 or WP_024028317.1 or WP_024028501.1 or WP_024029210.1.
- Flavin adenine dinucleotide oxidized + Octanoyl-CoA (n-C8:0CoA) <-> Flavin adenine dinucleotide reduced + Trans-Oct-2-enoyl-CoA in the cytosol. Acyl-CoA dehydrogenase (octanoyl-CoA) (EC 1.3.99.3), encoded by WP_024026827.1 or WP_024027161.1.
- (S)-3-Hydroxyoctanoyl-CoA <-> H2O + Trans-Oct-2-enoyl-CoA in the cytosol. 3-hydroxyacyl-CoA dehydratase (3-hydroxyoctanoyl-CoA) (EC 4.2.1.74), encoded by WP_024027513.1 or WP_024028127.1 or WP_024028311.1 or WP_024028317.1 or WP_024028501.1 or WP_024029210.1.
- Dodecanoyl-CoA (n-C12:0CoA) + Flavin adenine dinucleotide oxidized -> Trans-Dodec-2-enoyl-CoA + Flavin adenine dinucleotide reduced in the cytosol. Acyl-CoA dehydrogenase (dodecanoyl-CoA) (EC 1.3.99.3), encoded by WP_024026827.1 or WP_024027161.1.
- (S)-3-Hydroxydodecanoyl-CoA <-> Trans-Dodec-2-enoyl-CoA + H2O in the cytosol. 3-hydroxyacyl-CoA dehydratase (3-hydroxydodecanoyl-CoA) (EC 4.2.1.74), encoded by WP_024027513.1 or WP_024028127.1 or WP_024028311.1 or WP_024028317.1.
- Flavin adenine dinucleotide oxidized + Tetradecanoyl-CoA (n-C14:0CoA) <-> Flavin adenine dinucleotide reduced + Trans-Tetradec-2-enoyl-CoA in the cytosol. Acyl-CoA dehydrogenase (tetradecanoyl-CoA) (EC 1.3.99.3), encoded by WP_024026827.1 or WP_024027161.1.
- Tetradecenoyl-CoA (n-C14:1CoA) <-> Trans-Tetradec-2-enoyl-CoA in the cytosol. 3-cis-2-trans-enoyl-CoA isomerase (EC 5.3.3.8), encoded by WP_024027513.1 or WP_024028127.1 or WP_024028311.1 or WP_024028317.1 or WP_024029030.1.
- (S)-3-Hydroxytetradecanoyl-CoA <-> H2O + Trans-Tetradec-2-enoyl-CoA in the cytosol. 3-hydroxyacyl-CoA dehydratase (3-hydroxytetradecanoyl-CoA) (EC 4.2.1.74), encoded by WP_024027513.1 or WP_024028127.1 or WP_024028311.1 or WP_024028317.1 or WP_024028501.1 or WP_024029210.1.
- Flavin adenine dinucleotide oxidized + Stearoyl-CoA (n-C18:0CoA) <-> Flavin adenine dinucleotide reduced + Trans-Octadec-2-enoyl-CoA in the cytosol. Acyl-CoA dehydrogenase (octadecanoyl-CoA), encoded by WP_024026827.1 or WP_024027161.1.
- Octadecenoyl-CoA (n-C18:1CoA) <-> Trans-Octadec-2-enoyl-CoA in the cytosol. 3-cis-2-trans-enoyl-CoA isomerase (EC 5.3.3.8), encoded by WP_024027513.1 or WP_024028127.1 or WP_024028311.1 or WP_024028317.1 or WP_024029030.1.
- (S)-3-Hydroxyoctadecanoyl-CoA <-> H2O + Trans-Octadec-2-enoyl-CoA in the cytosol. 3-hydroxyacyl-CoA dehydratase (3-hydroxyoctadecanoyl-CoA) (EC 4.2.1.134), encoded by WP_024027513.1 or WP_024028127.1 or WP_024028311.1 or WP_024028317.1.
- Hexadecenoyl-CoA (n-C16:1CoA) <-> Trans-Hexadec-2-enoyl-CoA in the cytosol. 3-cis-2-trans-enoyl-CoA isomerase (EC 5.3.3.8), encoded by WP_024027513.1 or WP_024028127.1 or WP_024028311.1 or WP_024028317.1 or WP_024029030.1.
- Flavin adenine dinucleotide oxidized + Palmitoyl-CoA (n-C16:0CoA) <-> Flavin adenine dinucleotide reduced + Trans-Hexadec-2-enoyl-CoA in the cytosol. Acyl-CoA dehydrogenase (hexadecanoyl-CoA) (EC 1.3.99.3), encoded by WP_024026827.1 or WP_024027161.1.
- (S)-3-Hydroxyhexadecanoyl-CoA <-> H2O + Trans-Hexadec-2-enoyl-CoA in the cytosol. 3-hydroxyacyl-CoA dehydratase (3-hydroxyhexadecanoyl-CoA) (EC 4.2.1.74), encoded by WP_024027513.1 or WP_024028127.1 or WP_024028311.1 or WP_024028317.1 or WP_024028501.1 or WP_024029210.1.
- 2 Acetyl-CoA <-> Acetoacetyl-CoA + Coenzyme A in the cytosol. Acetyl-CoA C-acetyltransferase (EC 2.3.1.9), encoded by WP_024027293.1 or WP_024028135.1 or WP_024028521.1 or WP_024030427.1.
- Acetoacetyl-CoA + H+ + Nicotinamide adenine dinucleotide - reduced <-> (S)-3-Hydroxybutanoyl-CoA + Nicotinamide adenine dinucleotide in the cytosol. 3-hydroxyacyl-CoA dehydrogenase (acetoacetyl-CoA) (EC 1.1.1.35), encoded by WP_024028136.1.
- (S)-3-Hydroxybutanoyl-CoA + Nicotinamide adenine dinucleotide -> Acetoacetyl-CoA + H+ + Nicotinamide adenine dinucleotide - reduced in the cytosol. 3-hydroxyacyl-CoA dehydrogenase (acetoacetyl-CoA) (EC 1.1.1.35), encoded by WP_024028315.1 or WP_024029030.1.
- Acetyl-CoA + Butanoyl-CoA <-> 3-Oxohexanoyl-CoA + Coenzyme A in the cytosol. Acetyl-CoA C-acyltransferase (butanoyl-CoA) (r) (EC 2.3.1.9), encoded by WP_024028135.1 or WP_024030427.1 or WP_024031014.1.
- 3-Oxohexanoyl-CoA + H+ + Nicotinamide adenine dinucleotide - reduced <-> (S)-3-Hydroxyhexanoyl-CoA + Nicotinamide adenine dinucleotide in the cytosol. 3-hydroxyacyl-CoA dehydrogenase (3-oxohexanoyl-CoA) (EC 1.1.1.35), encoded by WP_024028136.1 or WP_024031015.1.
- (S)-3-Hydroxyhexanoyl-CoA + Nicotinamide adenine dinucleotide -> 3-Oxohexanoyl-CoA + H+ + Nicotinamide adenine dinucleotide - reduced in the cytosol. 3-hydroxyacyl-CoA dehydrogenase (3-oxohexanoyl-CoA) (EC 1.1.1.35), encoded by WP_024028315.1 or WP_024029030.1.
- Acetyl-CoA + Hexanoyl-CoA (n-C6:0CoA) <-> 3-Oxooctanoyl-CoA + Coenzyme A in the cytosol. Acetyl-CoA C-acyltransferase (hexanoyl-CoA) (r) (EC 2.3.1.9), encoded by WP_024028135.1 or WP_024031014.1.
- 3-Oxooctanoyl-CoA + H+ + Nicotinamide adenine dinucleotide - reduced <-> (S)-3-Hydroxyoctanoyl-CoA + Nicotinamide adenine dinucleotide in the cytosol. 3-hydroxyacyl-CoA dehydrogenase (3-oxooctanoyl-CoA) (EC 1.1.1.35), encoded by WP_024028136.1 or WP_024031015.1.
- (S)-3-Hydroxyoctanoyl-CoA + Nicotinamide adenine dinucleotide -> 3-Oxooctanoyl-CoA + H+ + Nicotinamide adenine dinucleotide - reduced in the cytosol. 3-hydroxyacyl-CoA dehydrogenase (3-oxooctanoyl-CoA) (EC 1.1.1.35), encoded by WP_024028315.1 or WP_024029030.1.
- Acetyl-CoA + Octanoyl-CoA (n-C8:0CoA) <-> 3-Oxodecanoyl-CoA + Coenzyme A in the cytosol. Acetyl-CoA C-acyltransferase (octanoyl-CoA) (r) (EC 2.3.1.9), encoded by WP_024028135.1 or WP_024031014.1.
- 3-Oxodecanoyl-CoA + H+ + Nicotinamide adenine dinucleotide - reduced <-> (S)-3-Hydroxydecanoyl-CoA + Nicotinamide adenine dinucleotide in the cytosol. 3-hydroxyacyl-CoA dehydrogenase (3-oxodecanoyl-CoA) (EC 1.1.1.35), encoded by WP_024028136.1 or WP_024031015.1.
- (S)-3-Hydroxydecanoyl-CoA <-> Trans-Dec-2-enoyl-CoA + H2O in the cytosol. 3-hydroxyacyl-CoA dehydratase (3-hydroxydecanoyl-CoA) (EC 4.2.1.74), encoded by WP_024027513.1 or WP_024028127.1 or WP_024028311.1 or WP_024028317.1 or WP_024028501.1 or WP_024029210.1.
- Decanoyl-CoA (n-C10:0CoA) + Flavin adenine dinucleotide oxidized <-> Trans-Dec-2-enoyl-CoA + Flavin adenine dinucleotide reduced in the cytosol. Acyl-CoA dehydrogenase (decanoyl-CoA) (EC 1.3.99.3), encoded by WP_024026827.1 or WP_024027161.1.
- (S)-3-Hydroxydecanoyl-CoA + Nicotinamide adenine dinucleotide -> 3-Oxodecanoyl-CoA + H+ + Nicotinamide adenine dinucleotide - reduced in the cytosol. 3-hydroxyacyl-CoA dehydrogenase (3-oxodecanoyl-CoA) (EC 1.1.1.35), encoded by WP_024028315.1 or WP_024029030.1.
- 3-Oxododecanoyl-CoA + Coenzyme A -> Acetyl-CoA + Decanoyl-CoA (n-C10:0CoA) in the cytosol. Acetyl-CoA C-acyltransferase (decanoyl-CoA) (r) (EC 2.3.1.9), encoded by WP_024028135.1.
- Acetyl-CoA + Dodecanoyl-CoA (n-C12:0CoA) <-> 3-Oxotetradecanoyl-CoA + Coenzyme A in the cytosol. Acetyl-CoA C-acyltransferase (dodecanoyl-CoA) (r) (EC 2.3.1.9), encoded by WP_024028135.1.
- 3-Oxotetradecanoyl-CoA + H+ + Nicotinamide adenine dinucleotide - reduced <-> (S)-3-Hydroxytetradecanoyl-CoA + Nicotinamide adenine dinucleotide in the cytosol. 3-hydroxyacyl-CoA dehydrogenase (3-oxotetradecanoyl-CoA) (EC 1.1.1.35), encoded by WP_024028136.1 or WP_024031015.1.
- (S)-3-Hydroxytetradecanoyl-CoA + Nicotinamide adenine dinucleotide -> 3-Oxotetradecanoyl-CoA + H+ + Nicotinamide adenine dinucleotide - reduced in the cytosol. 3-hydroxyacyl-CoA dehydrogenase (3-oxotetradecanoyl-CoA) (EC 1.1.1.35), encoded by WP_024028315.1 or WP_024029030.1.
- Acetyl-CoA + Tetradecanoyl-CoA (n-C14:0CoA) <-> 3-Oxohexadecanoyl-CoA + Coenzyme A in the cytosol. Acetyl-CoA C-acyltransferase (tetradecanoyl-CoA) (r) (EC 2.3.1.9), encoded by WP_024028135.1 or WP_024031014.1.
- 3-Oxohexadecanoyl-CoA + H+ + Nicotinamide adenine dinucleotide - reduced <-> (S)-3-Hydroxyhexadecanoyl-CoA + Nicotinamide adenine dinucleotide in the cytosol. 3-hydroxyacyl-CoA dehydrogenase (3-oxohexadecanoyl-CoA) (EC 1.1.1.35), encoded by WP_024028136.1 or WP_024031015.1.
- (S)-3-Hydroxyhexadecanoyl-CoA + Nicotinamide adenine dinucleotide -> 3-Oxohexadecanoyl-CoA + H+ + Nicotinamide adenine dinucleotide - reduced in the cytosol. 3-hydroxyacyl-CoA dehydrogenase (3-oxohexadecanoyl-CoA) (EC 1.1.1.35), encoded by WP_024028315.1 or WP_024029030.1.
- 3-Oxooctadecanoyl-CoA + Coenzyme A <-> Acetyl-CoA + Palmitoyl-CoA (n-C16:0CoA) in the cytosol. Acetyl-CoA acyltransferase (hexadecanoyl-CoA), (r), encoded by WP_024028135.1.
- Acetyl-CoA + ATP + Bicarbonate -> ADP + H+ + Malonyl-CoA + Phosphate in the cytosol. Acetyl-CoA carboxylase (EC 6.4.1.2), encoded by (WP_024029181.1 and WP_024030445.1) or (WP_024028588.1 and WP_024028589.1 and WP_024029796.1 and WP_024029797.1 and WP_024030506.1).
- Acyl carrier protein + Malonyl-CoA <-> Coenzyme A + Malonyl-[acyl-carrier protein] in the cytosol. Malonyl-CoA-ACP transacylase (EC 2.3.1.86), no gene assigned.
- Acetyl-ACP + H+ + Malonyl-[acyl-carrier protein] -> Acyl carrier protein + Acetoacetyl-ACP + CO2 in the cytosol. Beta-ketoacyl-ACP synthase (EC 2.3.1.86), encoded by WP_024027157.1 or WP_034724404.1.
- Acyl carrier protein + Acetyl-CoA <-> Acetyl-ACP + Coenzyme A in the cytosol. Acetyl-CoA ACP transacylase (EC 2.3.1.86), encoded by WP_024027157.1 or WP_034724404.1.
- Acetyl-CoA + H+ + Malonyl-[acyl-carrier protein] -> Acetoacetyl-ACP + CO2 + Coenzyme A in the cytosol. Beta-ketoacyl-ACP synthase (2) (EC 2.3.1.180), encoded by WP_024027157.1 or WP_034724404.1.
- H+ + Malonyl-[acyl-carrier protein] -> Acetyl-ACP + CO2 in the cytosol. Malonyl-ACP decarboxylase (EC 4.1.1.87), encoded by WP_024027157.1 or WP_034724404.1.
- 3-Oxododecanoyl-CoA + H+ + Nicotinamide adenine dinucleotide - reduced <-> (S)-3-Hydroxydodecanoyl-CoA + Nicotinamide adenine dinucleotide in the cytosol. 3-hydroxyacyl-CoA dehydrogenase (3-oxododecanoyl-CoA) (EC 1.1.1.35), encoded by WP_024028136.1 or WP_024031015.1.
- (S)-3-Hydroxydodecanoyl-CoA + Nicotinamide adenine dinucleotide -> 3-Oxododecanoyl-CoA + H+ + Nicotinamide adenine dinucleotide - reduced in the cytosol. 3-hydroxyacyl-CoA dehydrogenase (3-oxododecanoyl-CoA) (EC 1.1.1.35), encoded by WP_024028315.1 or WP_024029030.1.
- 3-Oxooctadecanoyl-CoA + H+ + Nicotinamide adenine dinucleotide - reduced <-> (S)-3-Hydroxyoctadecanoyl-CoA + Nicotinamide adenine dinucleotide in the cytosol. 3-hydroxyacyl-CoA dehydrogenase (3-oxooctadecanoyl-CoA), peroxisomal (EC 1.1.1.35), encoded by WP_024028136.1.
- (S)-3-Hydroxyoctadecanoyl-CoA + Nicotinamide adenine dinucleotide -> 3-Oxooctadecanoyl-CoA + H+ + Nicotinamide adenine dinucleotide - reduced in the cytosol. 3-hydroxyacyl-CoA dehydrogenase (3-oxooctadecanoyl-CoA) (EC 1.1.1.35), encoded by WP_024029030.1.

Genes: WP_024027293.1, WP_024028135.1, WP_024028521.1, WP_024030427.1, WP_024031014.1, WP_024029181.1, WP_024030445.1, WP_024028588.1, WP_024028589.1, WP_024029796.1, WP_024029797.1, WP_024030506.1, WP_024026827.1, WP_024027161.1, WP_024027157.1, WP_034724404.1, WP_024027513.1, WP_024028127.1, WP_024028311.1, WP_024028317.1, WP_024029030.1, WP_024028501.1, WP_024029210.1, WP_024028136.1, WP_024028315.1, WP_024031015.1

Subsystem: Membrane Lipid Metabolism